Osmoregulated periplasmic glucan (OPG) biosynthesis in Zhongshania aliphaticivorans

Class: Glycan metabolism. Proteins placed by automatic annotation (unreviewed entries).

Other members. Genes: mdoD (IHBHHGIJ_01030, A0A5S9MPS4), mdoG (IHBHHGIJ_01028, A0A5S9MSK2)
